Flavobacterium_frigidarium_A8_bc54_testmultiplegenomes (TheMEMOLab/SalmonMicrobialGenomeAtlas_SMGA): Reactions with no subsystem (part 3 of 3)
Organism: Flavobacterium frigidarium
306 reactions and 307 genes.

reaction | equation | compartment | EC | gene rule | PMID
R_rxn12635: RXN0 6974c | H2O + L Glycinylmethionine <=> L-Methionine + Glycine | cytosol | 3.4.13.18 | Flavobacterium_frigidarium_A8_bc54__testmultiplegenomes.RAST.CDS.209 or (Flavobacterium_frigidarium_A8_bc54__testmultiplegenomes.RAST.CDS.1302 or Flavobacterium_frigidarium_A8_bc54__testmultiplegenomes.RAST.CDS.1301) or Flavobacterium_frigidarium_A8_bc54__testmultiplegenomes.RAST.CDS.2941 | -
R_rxn12637: RXN0 6987c | H2O + glyasp <=> L-Aspartate + Glycine | cytosol | 3.4.13.18 | Flavobacterium_frigidarium_A8_bc54__testmultiplegenomes.RAST.CDS.209 or (Flavobacterium_frigidarium_A8_bc54__testmultiplegenomes.RAST.CDS.1302 or Flavobacterium_frigidarium_A8_bc54__testmultiplegenomes.RAST.CDS.1301) or Flavobacterium_frigidarium_A8_bc54__testmultiplegenomes.RAST.CDS.2941 | -
R_rxn12645: methionyl aminopeptidase | H2O + glyasn <=> Glycine + L-Asparagine | cytosol | - | Flavobacterium_frigidarium_A8_bc54__testmultiplegenomes.RAST.CDS.209 or (Flavobacterium_frigidarium_A8_bc54__testmultiplegenomes.RAST.CDS.1301 or Flavobacterium_frigidarium_A8_bc54__testmultiplegenomes.RAST.CDS.1302) or Flavobacterium_frigidarium_A8_bc54__testmultiplegenomes.RAST.CDS.2941 | -
R_rxn12646: RXN0 6983c | H2O + L glycinylglutamine <=> L-Glutamine + Glycine | cytosol | 3.4.13.18 | Flavobacterium_frigidarium_A8_bc54__testmultiplegenomes.RAST.CDS.209 or (Flavobacterium_frigidarium_A8_bc54__testmultiplegenomes.RAST.CDS.1301 or Flavobacterium_frigidarium_A8_bc54__testmultiplegenomes.RAST.CDS.1302) or Flavobacterium_frigidarium_A8_bc54__testmultiplegenomes.RAST.CDS.2941 | -
R_rxn12844: Gly Cys aminopeptidase | H2O + glycys <=> Glycine + L-Cysteine | cytosol | 3.4.11.2 | Flavobacterium_frigidarium_A8_bc54__testmultiplegenomes.RAST.CDS.209 or (Flavobacterium_frigidarium_A8_bc54__testmultiplegenomes.RAST.CDS.1301 or Flavobacterium_frigidarium_A8_bc54__testmultiplegenomes.RAST.CDS.1302) or Flavobacterium_frigidarium_A8_bc54__testmultiplegenomes.RAST.CDS.2941 | -
R_rxn12845: Gly Leu aminopeptidase | H2O + Glycylleucine <=> Glycine + L-Leucine | cytosol | 3.4.11.2 | Flavobacterium_frigidarium_A8_bc54__testmultiplegenomes.RAST.CDS.209 or (Flavobacterium_frigidarium_A8_bc54__testmultiplegenomes.RAST.CDS.1302 or Flavobacterium_frigidarium_A8_bc54__testmultiplegenomes.RAST.CDS.1301) or Flavobacterium_frigidarium_A8_bc54__testmultiplegenomes.RAST.CDS.2941 | -
R_rxn12846: Gly Phe aminopeptidase | H2O + Glycylphenylalanine <=> Glycine + L-Phenylalanine | cytosol | 3.4.11.2 | Flavobacterium_frigidarium_A8_bc54__testmultiplegenomes.RAST.CDS.209 or (Flavobacterium_frigidarium_A8_bc54__testmultiplegenomes.RAST.CDS.1301 or Flavobacterium_frigidarium_A8_bc54__testmultiplegenomes.RAST.CDS.1302) or Flavobacterium_frigidarium_A8_bc54__testmultiplegenomes.RAST.CDS.2941 | -
R_rxn12847: Gly Try aminopeptidase | H2O + glytyr <=> Glycine + L-Tyrosine | cytosol | 3.4.11.2 | Flavobacterium_frigidarium_A8_bc54__testmultiplegenomes.RAST.CDS.209 or (Flavobacterium_frigidarium_A8_bc54__testmultiplegenomes.RAST.CDS.1302 or Flavobacterium_frigidarium_A8_bc54__testmultiplegenomes.RAST.CDS.1301) or Flavobacterium_frigidarium_A8_bc54__testmultiplegenomes.RAST.CDS.2941 | -
R_rxn04989: L phenylalanine tetrahydrobiopterin oxygen oxidoreductase4 hydroxylating | O2 + L-Phenylalanine + Tetrahydrobiopterin => L-Tyrosine + Tetrahydrobiopterin-4a-carbinolamine | cytosol | 1.14.16.1 | Flavobacterium_frigidarium_A8_bc54__testmultiplegenomes.RAST.CDS.61 or Flavobacterium_frigidarium_A8_bc54__testmultiplegenomes.RAST.CDS.60 | -
R_rxn06526: protein dithiol NADP plus oxidoreductase | NADP+ + prodthl <=> H+ + NADPH + prodslfd | cytosol | 1.8.1.8 | Flavobacterium_frigidarium_A8_bc54__testmultiplegenomes.RAST.CDS.2468 or Flavobacterium_frigidarium_A8_bc54__testmultiplegenomes.RAST.CDS.2467 | -
R_rxn07976: 3 hydroxyacyl acyl carrier protein dehydratase n C12 1 | (R)-3-hydroxy-cis-dodec-5-enoyl-[acyl-carrier protein] <=> H2O + Trans-3-cis-5-dodecenoyl-[acyl-carrier protein] | cytosol | 4.2.1.61 | Flavobacterium_frigidarium_A8_bc54__testmultiplegenomes.RAST.CDS.2892 or Flavobacterium_frigidarium_A8_bc54__testmultiplegenomes.RAST.CDS.3123 | -
R_rxn07977: 3 hydroxyacyl acyl carrier protein dehydratase n C14 1 | (R)-3-hydroxy-cis-myristol-7-eoyl-[acyl-carrier protein] <=> H2O + Trans-3-cis-7-myristoleoyl-[acyl-carrier protein] | cytosol | 4.2.1.61 | Flavobacterium_frigidarium_A8_bc54__testmultiplegenomes.RAST.CDS.3123 or Flavobacterium_frigidarium_A8_bc54__testmultiplegenomes.RAST.CDS.2892 | -
R_rxn08073: N Acetyl D glucosamineanhydrousN Acetylmuramyl tripeptide amidase periplasm | H2O + N-Acetyl-D-glucosamine(anhydrous)N-Acetylmuramyl-tripeptide <=> L-alanine-D-glutamate-meso-2,6-diaminoheptanedioate + N-Acetyl-D-glucosamine(anhydrous)N-Acetylmuramic acid | cytosol | - | Flavobacterium_frigidarium_A8_bc54__testmultiplegenomes.RAST.CDS.2211 or Flavobacterium_frigidarium_A8_bc54__testmultiplegenomes.RAST.CDS.2560 or Flavobacterium_frigidarium_A8_bc54__testmultiplegenomes.RAST.CDS.2561 | -
R_rxn08123: anhydrous N Acetylmuramyl tripeptide amidase | H2O + 1,6-anhydrous-N-Acetylmuramyl-tripeptide <=> L-alanine-D-glutamate-meso-2,6-diaminoheptanedioate + 1,6-anhydrous-N-Acetylmuramate | cytosol | - | Flavobacterium_frigidarium_A8_bc54__testmultiplegenomes.RAST.CDS.2561 or Flavobacterium_frigidarium_A8_bc54__testmultiplegenomes.RAST.CDS.2560 or Flavobacterium_frigidarium_A8_bc54__testmultiplegenomes.RAST.CDS.2211 | -
R_rxn08124: anhydrous N Acetylmuramyl tetrapeptide amidase | H2O + 1,6-anhydrous-N-Acetylmuramyl-tetrapeptide <=> 1,6-anhydrous-N-Acetylmuramate + L-alanine-D-glutamate-meso-2,6-diaminoheptanedioate-D-alanine | cytosol | - | Flavobacterium_frigidarium_A8_bc54__testmultiplegenomes.RAST.CDS.2561 or Flavobacterium_frigidarium_A8_bc54__testmultiplegenomes.RAST.CDS.2211 or Flavobacterium_frigidarium_A8_bc54__testmultiplegenomes.RAST.CDS.2560 | -
R_rxn08136: 1 6 anhydrous N Acetylmuramate kinase | ATP + H2O + 1,6-anhydrous-N-Acetylmuramate => ADP + N-acetylmuramate 6-phosphate | cytosol | - | Flavobacterium_frigidarium_A8_bc54__testmultiplegenomes.RAST.CDS.1635 | -
R_rxn08131: 4 amino 2 methyl 5 phosphomethylpyrimidine synthetase | H2O + NAD+ + 5-amino-1-(5-phospho-D-ribosyl)imidazole <=> 4 H+ + NADH + 2 Formate + 4-Amino-2-methyl-5-phosphomethylpyrimidine | cytosol | - | Flavobacterium_frigidarium_A8_bc54__testmultiplegenomes.RAST.CDS.404 or Flavobacterium_frigidarium_A8_bc54__testmultiplegenomes.RAST.CDS.405 | -
R_rxn08171: arsenate reductase | H+ + 2 Reduced glutathione + Arsenate <=> H2O + Oxidized glutathione + Arsenite | cytosol | - | Flavobacterium_frigidarium_A8_bc54__testmultiplegenomes.RAST.CDS.755 | -
R_rxn08294: diacylglycerol kinase n C12 0 | ATP + 1,2-Diacyl-sn-glycerol (didodecanoyl, n-C12:0) => ADP + 1,2-didodecanoyl-sn-glycerol 3-phosphate | cytosol | 2.7.1.107 | Flavobacterium_frigidarium_A8_bc54__testmultiplegenomes.RAST.CDS.2438 | -
R_rxn08295: diacylglycerol kinase n C14 0 | ATP + 1,2-Diacyl-sn-glycerol (ditetradecanoyl, n-C14:0) => ADP + 1,2-ditetradecanoyl-sn-glycerol 3-phosphate | cytosol | 2.7.1.107 | Flavobacterium_frigidarium_A8_bc54__testmultiplegenomes.RAST.CDS.2438 | -
R_rxn08296: diacylglycerol kinase n C14 1 | ATP + 1,2-Diacyl-sn-glycerol (ditetradec-7-enoyl, n-C14:1) => ADP + 1,2-ditetradec-7-enoyl-sn-glycerol 3-phosphate | cytosol | 2.7.1.107 | Flavobacterium_frigidarium_A8_bc54__testmultiplegenomes.RAST.CDS.2438 | -
R_rxn08297: diacylglycerol kinase n C16 0 | ATP + 1,2-Diacyl-sn-glycerol (dihexadecanoyl, n-C16:0) => ADP + 1,2-dihexadecanoyl-sn-glycerol 3-phosphate | cytosol | 2.7.1.107 | Flavobacterium_frigidarium_A8_bc54__testmultiplegenomes.RAST.CDS.2438 | -
R_rxn08298: diacylglycerol kinase n C16 1 | ATP + 1,2-Diacyl-sn-glycerol (dihexadec-9-enoyl, n-C16:1) => ADP + 1,2-dihexadec-9-enoyl-sn-glycerol 3-phosphate | cytosol | 2.7.1.107 | Flavobacterium_frigidarium_A8_bc54__testmultiplegenomes.RAST.CDS.2438 | -
R_rxn08299: diacylglycerol kinase n C18 0 | ATP + 1,2-Diacyl-sn-glycerol (dioctadecanoyl, n-C18:0) => ADP + 1,2-dioctadecanoyl-sn-glycerol 3-phosphate | cytosol | 2.7.1.107 | Flavobacterium_frigidarium_A8_bc54__testmultiplegenomes.RAST.CDS.2438 | -
R_rxn08336: dihydroorotic acid menaquinone 8 | dhor_S + Menaquinone 8 => Orotate + Menaquinol 8 | cytosol | 1.3.3.1 | Flavobacterium_frigidarium_A8_bc54__testmultiplegenomes.RAST.CDS.4302 | -
R_rxn08380: RXN0 382c | ATP + 1-deoxy-D-xylulose => H+ + ADP + 1-deoxy-D-xylulose 5-phosphate | cytosol | 2.7.1.- | Flavobacterium_frigidarium_A8_bc54__testmultiplegenomes.RAST.CDS.3753 or Flavobacterium_frigidarium_A8_bc54__testmultiplegenomes.RAST.CDS.3752 | -
R_rxn08502: enterobactin FeIII binding spontaneous | Enterochelin + Iron (Fe3+) => Fe-enterobactin | extracellular space | - | unknown gene | -
R_rxn08708: LPS heptose kinase I LPS core synthesis | ATP + Heptosyl-heptosyl-kdo2-lipidA => 4 H+ + ADP + Phospho-heptosyl-heptosyl-kdo2-lipidA | cytosol | - | unknown gene | -
R_rxn08712: heptosyltransferase III LPS core synthesis | ADP-L-glycero-D-manno-heptose + Phospho-heptosyl-heptosyl-kdo2-lipidA <=> ADP + Heptosyl-phospho-heptosyl-heptosyl-kdo2-lipidA | cytosol | - | Flavobacterium_frigidarium_A8_bc54__testmultiplegenomes.RAST.CDS.2493 | -
R_rxn08709: LPS heptose kinase II LPS core synthesis | ATP + Heptosyl-phospho-heptosyl-heptosyl-kdo2-lipidA => H+ + ADP + Phospho-heptosyl-phospho-heptosyl-heptosyl-kdo2-lipidA | cytosol | - | unknown gene | -
R_rxn08954: 3 deoxy D manno octulosonic acid transferase III LPS core biosynthesis | CMP-3-deoxy-D-manno-octulosonate + Phospho-heptosyl-phospho-heptosyl-heptosyl-kdo2-lipidA => H+ + CMP + Kdo-phospho-heptosyl-phospho-heptosyl-heptosyl-kdo2-lipidA | cytosol | - | unknown gene | -
R_rxn09225: rhamnosyltransferase I LPS core biosynthesis | 4 H+ + DTDP-L-rhamnose + Kdo-phospho-heptosyl-phospho-heptosyl-heptosyl-kdo2-lipidA => DTDP + Inner core oligosaccharide lipid A (E coli) | cytosol | - | unknown gene | -
R_rxn08618: glucosyltransferase I LPS core synthesis | UDPglucose + Inner core oligosaccharide lipid A (E coli) => 4 H+ + UDP + Glucosyl-inner core oligosaccharide lipid A | cytosol | - | unknown gene | -
R_rxn08583: galactosyltransferase I LPS core synthesis | UDPglucose + Glucosyl-inner core oligosaccharide lipid A => UDP + Galactosyl-glucosyl-inner core oligosaccharide lipid A | cytosol | - | unknown gene | -
R_rxn08619: glucosyltransferase II LPS core synthesis | UDPglucose + Galactosyl-glucosyl-inner core oligosaccharide lipid A => UDP + Glucosyl-galactosyl-glucosyl-inner core oligosaccharide lipid A | cytosol | - | unknown gene | -
R_rxn08620: glucosyltransferase III LPS core synthesis | UDPglucose + Glucosyl-galactosyl-glucosyl-inner core oligosaccharide lipid A => UDP + Glucosyl-glucosyl-galactosyl-glucosyl-inner core oligosaccharide lipid A | cytosol | - | unknown gene | -
R_rxn08713: heptosyltransferase IV LPS core synthesis | ADP-L-glycero-D-manno-heptose + Glucosyl-glucosyl-galactosyl-glucosyl-inner core oligosaccharide lipid A => ADP + Core oligosaccharide lipid A | cytosol | - | unknown gene | -
R_rxn08890: murein D D carboxypeptidase murein5px4p periplasm | H2O + Two disacharide linked murein units, pentapeptide crosslinked tetrapeptide (A2pm->D-ala) (middle of chain) <=> D-Alanine + Two disacharide linked murein units, tetrapeptide corsslinked tetrapeptide (A2pm->D-ala) (middle of chain) | cytosol | 3.4.16.4 | Flavobacterium_frigidarium_A8_bc54__testmultiplegenomes.RAST.CDS.3006 | -
R_rxn08893: murein D D carboxypeptidase murein5p4p periplasm | H2O + Two linked disacharide pentapeptide and tetrapeptide murein units (uncrosslinked, middle of chain) <=> D-Alanine + Two linked disacharide tetrapeptide murein units (uncrosslinked, middle of chain) | cytosol | 3.4.16.4 | Flavobacterium_frigidarium_A8_bc54__testmultiplegenomes.RAST.CDS.3006 | -
R_rxn09359: UDP N acetylmuramoyl L alanyl D gamma glutamyl meso 2 6 diaminopimelate D alanine L D carboxypeptidase | H2O + UDP-N-acetylmuramoyl-L-alanyl-D-gamma-glutamyl-meso-2,6-diaminopimelate-D-alanine <=> D-Alanine + UDP-N-acetylmuramoyl-L-alanyl-D-gamma-glutamyl-meso-2,6-diaminopimelate | cytosol | - | Flavobacterium_frigidarium_A8_bc54__testmultiplegenomes.RAST.CDS.801 | -
R_rxn08898: murein D D endopeptidase murein4px4px4p periplasm | H2O + Three disacharide linked murein units (tetrapeptide crosslinked tetrapeptide (A2pm->D-ala) & tetrapeptide corsslinked tetrapeptide (A2pm->D-ala)) (middle of chain) <=> Three disacharide linked murein units (tetrapeptide crosslinked tetrapeptide (A2pm->D-ala), one uncrosslinked tetrapaptide) (middle of chain) | cytosol | - | Flavobacterium_frigidarium_A8_bc54__testmultiplegenomes.RAST.CDS.3006 | -
R_rxn08901: Malate dehydrogenase menaquinone 8 as acceptor | L-Malate + Menaquinone 8 => Oxaloacetate + Menaquinol 8 | cytosol | 1.1.99.16 | Flavobacterium_frigidarium_A8_bc54__testmultiplegenomes.RAST.CDS.4033 | -
R_rxn08971: NADH dehydrogenase menaquinone 8 0 protons | H+ + NADH + Menaquinone 8 => NAD+ + Menaquinol 8 | cytosol | 1.6.5.3 | Flavobacterium_frigidarium_A8_bc54__testmultiplegenomes.RAST.CDS.4217 or Flavobacterium_frigidarium_A8_bc54__testmultiplegenomes.RAST.CDS.2956 | -
R_rxn09014: RXN0 5107c | H2O + DTTP => 2 H+ + Diphosphate + DTMP | cytosol | 3.6.1.- | Flavobacterium_frigidarium_A8_bc54__testmultiplegenomes.RAST.CDS.4028 or Flavobacterium_frigidarium_A8_bc54__testmultiplegenomes.RAST.CDS.4027 | -
R_rxn09139: Phospholipase A1 phosphatidylglycerol n C14 1 periplasm | H2O + Phosphatidylglycerol (ditetradec-7-enoyl, n-C14:1) => H+ + Tetradecenoate (n-C14:1) + 2-Acyl-sn-glycero-3-phosphoglycerol (n-C14:1) | cytosol | 3.1.1.32 | Flavobacterium_frigidarium_A8_bc54__testmultiplegenomes.RAST.CDS.3962 or Flavobacterium_frigidarium_A8_bc54__testmultiplegenomes.RAST.CDS.3960 | -
R_rxn08847: Lysophospholipase L2 2 acylglycerophosphoglycerol n C14 1 | H2O + 2-Acyl-sn-glycero-3-phosphoglycerol (n-C14:1) => H+ + Tetradecenoate (n-C14:1) + Glycerophosphoglycerol | cytosol | 3.1.1.5 | Flavobacterium_frigidarium_A8_bc54__testmultiplegenomes.RAST.CDS.3682 | -
R_rxn09160: Phospholipase A2 phosphatidylglycerol n C14 1 periplasm | H2O + Phosphatidylglycerol (ditetradec-7-enoyl, n-C14:1) => H+ + Tetradecenoate (n-C14:1) + 1-Acyl-sn-glycero-3-phosphoglycerol (n-C14:1) | cytosol | 3.1.1.4 | Flavobacterium_frigidarium_A8_bc54__testmultiplegenomes.RAST.CDS.3960 or Flavobacterium_frigidarium_A8_bc54__testmultiplegenomes.RAST.CDS.3962 | -
R_rxn09176: polyphosphate kinase | ATP + Phosphate <=> ADP + Diphosphate | cytosol | 2.7.4.1 | Flavobacterium_frigidarium_A8_bc54__testmultiplegenomes.RAST.CDS.3658 or Flavobacterium_frigidarium_A8_bc54__testmultiplegenomes.RAST.CDS.1309 or Flavobacterium_frigidarium_A8_bc54__testmultiplegenomes.RAST.CDS.3660 or Flavobacterium_frigidarium_A8_bc54__testmultiplegenomes.RAST.CDS.3659 or Flavobacterium_frigidarium_A8_bc54__testmultiplegenomes.RAST.CDS.1310 | -
R_rxn09240: Sulfate adenyltransferase | ATP + H2O + GTP + Sulfate => H+ + Phosphate + Diphosphate + GDP + Adenosine 5'-phosphosulfate | cytosol | - | Flavobacterium_frigidarium_A8_bc54__testmultiplegenomes.RAST.CDS.1556 and (Flavobacterium_frigidarium_A8_bc54__testmultiplegenomes.RAST.CDS.1554 or Flavobacterium_frigidarium_A8_bc54__testmultiplegenomes.RAST.CDS.1553 or Flavobacterium_frigidarium_A8_bc54__testmultiplegenomes.RAST.CDS.1552) | -
R_rxn05256: AMP sulfite thioredoxin disulfide oxidoreductaseadenosine 5 phosphosulfate forming | Adenosine 5'-phosphosulfate + Reduced thioredoxin => H+ + AMP + Oxidized thioredoxin + Sulfite | cytosol | 1.8.4.10 | Flavobacterium_frigidarium_A8_bc54__testmultiplegenomes.RAST.CDS.1551 | -
R_rxn05902: sulphite reductase | 3 H2O + Hydrogen sulfide + 3 Oxidized ferredoxin <=> 6 H+ + Sulfite + 3 Reduced ferredoxin | cytosol | 1.8.7.1 | Flavobacterium_frigidarium_A8_bc54__testmultiplegenomes.RAST.CDS.1557 or Flavobacterium_frigidarium_A8_bc54__testmultiplegenomes.RAST.CDS.1558 | -
R_rxn05759: hydrogen ferredoxin oxidoreductase | 2 H+ + 2 Reduced ferredoxin <=> Hydrogen + 2 Oxidized ferredoxin | cytosol | 1.12.7.2, 1.12.99.- | (Flavobacterium_frigidarium_A8_bc54__testmultiplegenomes.RAST.CDS.1665 or Flavobacterium_frigidarium_A8_bc54__testmultiplegenomes.RAST.CDS.1666) or (Flavobacterium_frigidarium_A8_bc54__testmultiplegenomes.RAST.CDS.1998 or Flavobacterium_frigidarium_A8_bc54__testmultiplegenomes.RAST.CDS.2000 or Flavobacterium_frigidarium_A8_bc54__testmultiplegenomes.RAST.CDS.1997 or Flavobacterium_frigidarium_A8_bc54__testmultiplegenomes.RAST.CDS.1999) or (Flavobacterium_frigidarium_A8_bc54__testmultiplegenomes.RAST.CDS.1738 or Flavobacterium_frigidarium_A8_bc54__testmultiplegenomes.RAST.CDS.1739) | -
R_rxn07438: peptide methionine thioredoxin disulfide S oxidoreductase | H2O + Oxidized thioredoxin + peptmet_L <=> Reduced thioredoxin + peptmetox_L | cytosol | 1.8.4.12 | Flavobacterium_frigidarium_A8_bc54__testmultiplegenomes.RAST.CDS.2389 or Flavobacterium_frigidarium_A8_bc54__testmultiplegenomes.RAST.CDS.3208 | -
R_rxn05733: O3 acetyl L serine thiosulfate 2 amino 2 carboxyethyltransferase reducing L cysteine forming | O-Acetyl-L-serine + Reduced thioredoxin + Thiosulfate => H+ + Acetate + L-Cysteine + Oxidized thioredoxin + Sulfite | cytosol | 2.5.1.47, 2.5.1.49 | Flavobacterium_frigidarium_A8_bc54__testmultiplegenomes.RAST.CDS.2256 | -
R_rxn09296: hydrogen peroxide reductase thioredoxin | Hydrogen peroxide + Reduced thioredoxin => 2 H2O + Oxidized thioredoxin | cytosol | 1.11.1.- | Flavobacterium_frigidarium_A8_bc54__testmultiplegenomes.RAST.CDS.4111 or Flavobacterium_frigidarium_A8_bc54__testmultiplegenomes.RAST.CDS.4110 | -
R_rxn09532: acyl carrier protein synthase mitochondrial | 2 H+ + Pantetheine 4'-phosphate + Adenosine 3',5'-bisphosphate => H2O + CoA | cytosol | - | unknown gene | -
R_rxn09562: Guanylate kinase | H+ + GMP + DATP <=> GDP + DADP | cytosol | - | Flavobacterium_frigidarium_A8_bc54__testmultiplegenomes.RAST.CDS.759 | -
R_rxn10060: NAD kinase dTTP | NAD+ + DTTP => H+ + NADP+ + DTDP | cytosol | 2.7.1.23 | Flavobacterium_frigidarium_A8_bc54__testmultiplegenomes.RAST.CDS.290 or Flavobacterium_frigidarium_A8_bc54__testmultiplegenomes.RAST.CDS.292 or Flavobacterium_frigidarium_A8_bc54__testmultiplegenomes.RAST.CDS.291 | -
R_rxn10193: Polyglycerol phosphate alpha glucosyltransferase | 45 UDPglucose + prl45tca <=> 45 UDP + prl45tcaglc | cytosol | 2.4.1.52 | Flavobacterium_frigidarium_A8_bc54__testmultiplegenomes.RAST.CDS.4039 | -
R_rxn10258: isohexadecanoyl Diacylglycerol kinase | ATP + 12dixdglyc => ADP + pai16 | cytosol | 2.7.1.107 | Flavobacterium_frigidarium_A8_bc54__testmultiplegenomes.RAST.CDS.2438 | -
R_rxn10298: palmitoyl lipoteichoic acid synthesis n24 linked glucose substituted | 24 UDPglucose + palmtca1 <=> 24 UDP + palmtcaglc | cytosol | 2.4.1.52 | Flavobacterium_frigidarium_A8_bc54__testmultiplegenomes.RAST.CDS.4039 | -
R_rxn10299: myristoyl lipoteichoic acid synthesis n24 linked glucose substituted | 24 UDPglucose + myrstca1 <=> 24 UDP + myrstcaglc | cytosol | 2.4.1.52 | Flavobacterium_frigidarium_A8_bc54__testmultiplegenomes.RAST.CDS.4039 | -
R_rxn10300: stearoyl lipoteichoic acid synthesis n24 linked glucose substituted | 24 UDPglucose + sttca1 <=> 24 UDP + sttcaglc | cytosol | 2.4.1.52 | Flavobacterium_frigidarium_A8_bc54__testmultiplegenomes.RAST.CDS.4039 | -
R_rxn10303: isotetradecanoyl lipoteichoic acid synthesis n24 linked glucose substituted | 24 UDPglucose + i14tca1 <=> 24 UDP + i14tcaglc | cytosol | 2.4.1.52 | Flavobacterium_frigidarium_A8_bc54__testmultiplegenomes.RAST.CDS.4039 | -
R_rxn10306: isohexadecanoyl lipoteichoic acid synthesis n24 linked glucose substituted | 24 UDPglucose + i16tca1 <=> 24 UDP + i16tcaglc | cytosol | 2.4.1.52 | Flavobacterium_frigidarium_A8_bc54__testmultiplegenomes.RAST.CDS.4039 | -
R_rxn11663: 4 phosphonooxythreonine NAD oxidoreductase | NAD+ + O-Phospho-4-hydroxy-L-threonine => CO2 + NADH + 3a2opp | cytosol | 1.1.1.262 | Flavobacterium_frigidarium_A8_bc54__testmultiplegenomes.RAST.CDS.626 | -
R_rxn11944: Methyltransferase | S-Adenosyl-L-methionine + thglu => H+ + S-Adenosyl-L-homocysteine + 5mthglu | cytosol | 2.1.1.- | Flavobacterium_frigidarium_A8_bc54__testmultiplegenomes.RAST.CDS.478 or Flavobacterium_frigidarium_A8_bc54__testmultiplegenomes.RAST.CDS.479 | -
R_rxn12008: R05611 | Isopentenyl diphosphate + All-trans-Heptaprenyl diphosphate => H+ + Diphosphate + All-trans-Octaprenyl diphosphate | cytosol | 2.5.1.- | unknown gene | -
R_rxn12225: 2 octaprenylphenol hydroxylase | O2 + 2 2-Octaprenylphenol => 2 2-Octaprenyl-6-hydroxyphenol | cytosol | - | unknown gene | -
R_rxn12638: methionyl aminopeptidase | H2O + Glycylproline => Glycine + L-Proline | cytosol | - | Flavobacterium_frigidarium_A8_bc54__testmultiplegenomes.RAST.CDS.209 or (Flavobacterium_frigidarium_A8_bc54__testmultiplegenomes.RAST.CDS.1302 or Flavobacterium_frigidarium_A8_bc54__testmultiplegenomes.RAST.CDS.1301) or Flavobacterium_frigidarium_A8_bc54__testmultiplegenomes.RAST.CDS.2941 | -
R_rxn12643: RXN0 6979c | H2O + L alaninylleucine => L-Alanine + L-Leucine | cytosol | 3.4.13.18 | Flavobacterium_frigidarium_A8_bc54__testmultiplegenomes.RAST.CDS.209 or (Flavobacterium_frigidarium_A8_bc54__testmultiplegenomes.RAST.CDS.1302 or Flavobacterium_frigidarium_A8_bc54__testmultiplegenomes.RAST.CDS.1301) or Flavobacterium_frigidarium_A8_bc54__testmultiplegenomes.RAST.CDS.2941 | -
R_rxn13782: Protein biosynthesis | => proteinsynth | cytosol | - | (Flavobacterium_frigidarium_A8_bc54__testmultiplegenomes.RAST.CDS.624 and (Flavobacterium_frigidarium_A8_bc54__testmultiplegenomes.RAST.CDS.1097 or Flavobacterium_frigidarium_A8_bc54__testmultiplegenomes.RAST.CDS.1095 or Flavobacterium_frigidarium_A8_bc54__testmultiplegenomes.RAST.CDS.1096) and Flavobacterium_frigidarium_A8_bc54__testmultiplegenomes.RAST.CDS.1721 and (Flavobacterium_frigidarium_A8_bc54__testmultiplegenomes.RAST.CDS.735 or Flavobacterium_frigidarium_A8_bc54__testmultiplegenomes.RAST.CDS.734 or Flavobacterium_frigidarium_A8_bc54__testmultiplegenomes.RAST.CDS.732 or Flavobacterium_frigidarium_A8_bc54__testmultiplegenomes.RAST.CDS.736 or Flavobacterium_frigidarium_A8_bc54__testmultiplegenomes.RAST.CDS.733 or Flavobacterium_frigidarium_A8_bc54__testmultiplegenomes.RAST.CDS.731) and Flavobacterium_frigidarium_A8_bc54__testmultiplegenomes.RAST.CDS.1106 and (Flavobacterium_frigidarium_A8_bc54__testmultiplegenomes.RAST.CDS.1734 or Flavobacterium_frigidarium_A8_bc54__testmultiplegenomes.RAST.CDS.1733) and Flavobacterium_frigidarium_A8_bc54__testmultiplegenomes.RAST.CDS.1715 and Flavobacterium_frigidarium_A8_bc54__testmultiplegenomes.RAST.CDS.3872 and Flavobacterium_frigidarium_A8_bc54__testmultiplegenomes.RAST.CDS.1716 and Flavobacterium_frigidarium_A8_bc54__testmultiplegenomes.RAST.CDS.4238 and Flavobacterium_frigidarium_A8_bc54__testmultiplegenomes.RAST.CDS.1955 and Flavobacterium_frigidarium_A8_bc54__testmultiplegenomes.RAST.CDS.1730 and (Flavobacterium_frigidarium_A8_bc54__testmultiplegenomes.RAST.CDS.942 or Flavobacterium_frigidarium_A8_bc54__testmultiplegenomes.RAST.CDS.943) and (Flavobacterium_frigidarium_A8_bc54__testmultiplegenomes.RAST.CDS.1182 or Flavobacterium_frigidarium_A8_bc54__testmultiplegenomes.RAST.CDS.1181 or Flavobacterium_frigidarium_A8_bc54__testmultiplegenomes.RAST.CDS.1180) and (Flavobacterium_frigidarium_A8_bc54__testmultiplegenomes.RAST.CDS.1699 or Flavobacterium_frigidarium_A8_bc54__testmultiplegenomes.RAST.CDS.1698) and Flavobacterium_frigidarium_A8_bc54__testmultiplegenomes.RAST.CDS.1985 and Flavobacterium_frigidarium_A8_bc54__testmultiplegenomes.RAST.CDS.1269 and (Flavobacterium_frigidarium_A8_bc54__testmultiplegenomes.RAST.CDS.3181 or Flavobacterium_frigidarium_A8_bc54__testmultiplegenomes.RAST.CDS.3182) and Flavobacterium_frigidarium_A8_bc54__testmultiplegenomes.RAST.CDS.4441 and Flavobacterium_frigidarium_A8_bc54__testmultiplegenomes.RAST.CDS.4442 and Flavobacterium_frigidarium_A8_bc54__testmultiplegenomes.RAST.CDS.4239 and Flavobacterium_frigidarium_A8_bc54__testmultiplegenomes.RAST.CDS.1703 and Flavobacterium_frigidarium_A8_bc54__testmultiplegenomes.RAST.CDS.1711 and Flavobacterium_frigidarium_A8_bc54__testmultiplegenomes.RAST.CDS.3873 and Flavobacterium_frigidarium_A8_bc54__testmultiplegenomes.RAST.CDS.1737 and Flavobacterium_frigidarium_A8_bc54__testmultiplegenomes.RAST.CDS.382 and (Flavobacterium_frigidarium_A8_bc54__testmultiplegenomes.RAST.CDS.1712 or Flavobacterium_frigidarium_A8_bc54__testmultiplegenomes.RAST.CDS.1713) and Flavobacterium_frigidarium_A8_bc54__testmultiplegenomes.RAST.CDS.2218 and Flavobacterium_frigidarium_A8_bc54__testmultiplegenomes.RAST.CDS.1702 and Flavobacterium_frigidarium_A8_bc54__testmultiplegenomes.RAST.CDS.1709 and Flavobacterium_frigidarium_A8_bc54__testmultiplegenomes.RAST.CDS.1718 and Flavobacterium_frigidarium_A8_bc54__testmultiplegenomes.RAST.CDS.123 and Flavobacterium_frigidarium_A8_bc54__testmultiplegenomes.RAST.CDS.1719 and Flavobacterium_frigidarium_A8_bc54__testmultiplegenomes.RAST.CDS.1732 and (Flavobacterium_frigidarium_A8_bc54__testmultiplegenomes.RAST.CDS.2104 or Flavobacterium_frigidarium_A8_bc54__testmultiplegenomes.RAST.CDS.2105) and Flavobacterium_frigidarium_A8_bc54__testmultiplegenomes.RAST.CDS.1731 and Flavobacterium_frigidarium_A8_bc54__testmultiplegenomes.RAST.CDS.1714 and Flavobacterium_frigidarium_A8_bc54__testmultiplegenomes.RAST.CDS.1724 and (Flavobacterium_frigidarium_A8_bc54__testmultiplegenomes.RAST.CDS.4437 or Flavobacterium_frigidarium_A8_bc54__testmultiplegenomes.RAST.CDS.4439 or Flavobacterium_frigidarium_A8_bc54__testmultiplegenomes.RAST.CDS.4438) and Flavobacterium_frigidarium_A8_bc54__testmultiplegenomes.RAST.CDS.384 and Flavobacterium_frigidarium_A8_bc54__testmultiplegenomes.RAST.CDS.1710 and (Flavobacterium_frigidarium_A8_bc54__testmultiplegenomes.RAST.CDS.67 or Flavobacterium_frigidarium_A8_bc54__testmultiplegenomes.RAST.CDS.68 or Flavobacterium_frigidarium_A8_bc54__testmultiplegenomes.RAST.CDS.66) and Flavobacterium_frigidarium_A8_bc54__testmultiplegenomes.RAST.CDS.1717 and (Flavobacterium_frigidarium_A8_bc54__testmultiplegenomes.RAST.CDS.4339 or Flavobacterium_frigidarium_A8_bc54__testmultiplegenomes.RAST.CDS.4338) and (Flavobacterium_frigidarium_A8_bc54__testmultiplegenomes.RAST.CDS.4523 or Flavobacterium_frigidarium_A8_bc54__testmultiplegenomes.RAST.CDS.4524) and Flavobacterium_frigidarium_A8_bc54__testmultiplegenomes.RAST.CDS.1872 and Flavobacterium_frigidarium_A8_bc54__testmultiplegenomes.RAST.CDS.1697 and Flavobacterium_frigidarium_A8_bc54__testmultiplegenomes.RAST.CDS.445 and Flavobacterium_frigidarium_A8_bc54__testmultiplegenomes.RAST.CDS.1723 and Flavobacterium_frigidarium_A8_bc54__testmultiplegenomes.RAST.CDS.9 and (Flavobacterium_frigidarium_A8_bc54__testmultiplegenomes.RAST.CDS.566 or Flavobacterium_frigidarium_A8_bc54__testmultiplegenomes.RAST.CDS.567 or Flavobacterium_frigidarium_A8_bc54__testmultiplegenomes.RAST.CDS.568 or Flavobacterium_frigidarium_A8_bc54__testmultiplegenomes.RAST.CDS.565) and (Flavobacterium_frigidarium_A8_bc54__testmultiplegenomes.RAST.CDS.980 or Flavobacterium_frigidarium_A8_bc54__testmultiplegenomes.RAST.CDS.981) and Flavobacterium_frigidarium_A8_bc54__testmultiplegenomes.RAST.CDS.1705 and Flavobacterium_frigidarium_A8_bc54__testmultiplegenomes.RAST.CDS.1722 and (Flavobacterium_frigidarium_A8_bc54__testmultiplegenomes.RAST.CDS.4592 or Flavobacterium_frigidarium_A8_bc54__testmultiplegenomes.RAST.CDS.4593) and (Flavobacterium_frigidarium_A8_bc54__testmultiplegenomes.RAST.CDS.1847 or Flavobacterium_frigidarium_A8_bc54__testmultiplegenomes.RAST.CDS.1849 or Flavobacterium_frigidarium_A8_bc54__testmultiplegenomes.RAST.CDS.1848) and (Flavobacterium_frigidarium_A8_bc54__testmultiplegenomes.RAST.CDS.1707 or Flavobacterium_frigidarium_A8_bc54__testmultiplegenomes.RAST.CDS.1706 or Flavobacterium_frigidarium_A8_bc54__testmultiplegenomes.RAST.CDS.1708) and Flavobacterium_frigidarium_A8_bc54__testmultiplegenomes.RAST.CDS.3871 and Flavobacterium_frigidarium_A8_bc54__testmultiplegenomes.RAST.CDS.444 and (Flavobacterium_frigidarium_A8_bc54__testmultiplegenomes.RAST.CDS.528 or Flavobacterium_frigidarium_A8_bc54__testmultiplegenomes.RAST.CDS.527) and Flavobacterium_frigidarium_A8_bc54__testmultiplegenomes.RAST.CDS.1704 and (Flavobacterium_frigidarium_A8_bc54__testmultiplegenomes.RAST.CDS.769 or Flavobacterium_frigidarium_A8_bc54__testmultiplegenomes.RAST.CDS.768) and (Flavobacterium_frigidarium_A8_bc54__testmultiplegenomes.RAST.CDS.545 or Flavobacterium_frigidarium_A8_bc54__testmultiplegenomes.RAST.CDS.544 or Flavobacterium_frigidarium_A8_bc54__testmultiplegenomes.RAST.CDS.543) and Flavobacterium_frigidarium_A8_bc54__testmultiplegenomes.RAST.CDS.1725 and (Flavobacterium_frigidarium_A8_bc54__testmultiplegenomes.RAST.CDS.4595 or Flavobacterium_frigidarium_A8_bc54__testmultiplegenomes.RAST.CDS.4594) and Flavobacterium_frigidarium_A8_bc54__testmultiplegenomes.RAST.CDS.1720 and Flavobacterium_frigidarium_A8_bc54__testmultiplegenomes.RAST.CDS.383 and Flavobacterium_frigidarium_A8_bc54__testmultiplegenomes.RAST.CDS.2095) or Flavobacterium_frigidarium_A8_bc54__testmultiplegenomes.RAST.CDS.2466 or Flavobacterium_frigidarium_A8_bc54__testmultiplegenomes.RAST.CDS.1158 or (Flavobacterium_frigidarium_A8_bc54__testmultiplegenomes.RAST.CDS.4596 or Flavobacterium_frigidarium_A8_bc54__testmultiplegenomes.RAST.CDS.1) or Flavobacterium_frigidarium_A8_bc54__testmultiplegenomes.RAST.CDS.4591 | -
R_rxn13783: DNA replication | => dnarep | cytosol | - | Flavobacterium_frigidarium_A8_bc54__testmultiplegenomes.RAST.CDS.3117 or ((Flavobacterium_frigidarium_A8_bc54__testmultiplegenomes.RAST.CDS.99 or Flavobacterium_frigidarium_A8_bc54__testmultiplegenomes.RAST.CDS.98) and (Flavobacterium_frigidarium_A8_bc54__testmultiplegenomes.RAST.CDS.3876 or Flavobacterium_frigidarium_A8_bc54__testmultiplegenomes.RAST.CDS.3875) and (Flavobacterium_frigidarium_A8_bc54__testmultiplegenomes.RAST.CDS.991 or Flavobacterium_frigidarium_A8_bc54__testmultiplegenomes.RAST.CDS.993 or Flavobacterium_frigidarium_A8_bc54__testmultiplegenomes.RAST.CDS.992) and (Flavobacterium_frigidarium_A8_bc54__testmultiplegenomes.RAST.CDS.3024 or Flavobacterium_frigidarium_A8_bc54__testmultiplegenomes.RAST.CDS.3025) and (Flavobacterium_frigidarium_A8_bc54__testmultiplegenomes.RAST.CDS.2785 or Flavobacterium_frigidarium_A8_bc54__testmultiplegenomes.RAST.CDS.1087 or Flavobacterium_frigidarium_A8_bc54__testmultiplegenomes.RAST.CDS.454) and (Flavobacterium_frigidarium_A8_bc54__testmultiplegenomes.RAST.CDS.3154 or Flavobacterium_frigidarium_A8_bc54__testmultiplegenomes.RAST.CDS.3152) and Flavobacterium_frigidarium_A8_bc54__testmultiplegenomes.RAST.CDS.1317 and (Flavobacterium_frigidarium_A8_bc54__testmultiplegenomes.RAST.CDS.4449 or Flavobacterium_frigidarium_A8_bc54__testmultiplegenomes.RAST.CDS.4448) and (Flavobacterium_frigidarium_A8_bc54__testmultiplegenomes.RAST.CDS.4537 or Flavobacterium_frigidarium_A8_bc54__testmultiplegenomes.RAST.CDS.4536) and (Flavobacterium_frigidarium_A8_bc54__testmultiplegenomes.RAST.CDS.1295 or Flavobacterium_frigidarium_A8_bc54__testmultiplegenomes.RAST.CDS.1293 or Flavobacterium_frigidarium_A8_bc54__testmultiplegenomes.RAST.CDS.1296 or Flavobacterium_frigidarium_A8_bc54__testmultiplegenomes.RAST.CDS.1294 or Flavobacterium_frigidarium_A8_bc54__testmultiplegenomes.RAST.CDS.1297) and (Flavobacterium_frigidarium_A8_bc54__testmultiplegenomes.RAST.CDS.2532 or Flavobacterium_frigidarium_A8_bc54__testmultiplegenomes.RAST.CDS.2531)) or (Flavobacterium_frigidarium_A8_bc54__testmultiplegenomes.RAST.CDS.164 or Flavobacterium_frigidarium_A8_bc54__testmultiplegenomes.RAST.CDS.163) | -
R_rxn13784: RNA transcription | => rnatrans | cytosol | - | Flavobacterium_frigidarium_A8_bc54__testmultiplegenomes.RAST.CDS.2278 and Flavobacterium_frigidarium_A8_bc54__testmultiplegenomes.RAST.CDS.127 and Flavobacterium_frigidarium_A8_bc54__testmultiplegenomes.RAST.CDS.1004 and Flavobacterium_frigidarium_A8_bc54__testmultiplegenomes.RAST.CDS.369 and (Flavobacterium_frigidarium_A8_bc54__testmultiplegenomes.RAST.CDS.4587 or Flavobacterium_frigidarium_A8_bc54__testmultiplegenomes.RAST.CDS.4586 or Flavobacterium_frigidarium_A8_bc54__testmultiplegenomes.RAST.CDS.4589 or Flavobacterium_frigidarium_A8_bc54__testmultiplegenomes.RAST.CDS.4584 or Flavobacterium_frigidarium_A8_bc54__testmultiplegenomes.RAST.CDS.4585 or Flavobacterium_frigidarium_A8_bc54__testmultiplegenomes.RAST.CDS.4590) and (Flavobacterium_frigidarium_A8_bc54__testmultiplegenomes.RAST.CDS.4587 or Flavobacterium_frigidarium_A8_bc54__testmultiplegenomes.RAST.CDS.4586 or Flavobacterium_frigidarium_A8_bc54__testmultiplegenomes.RAST.CDS.4589 or Flavobacterium_frigidarium_A8_bc54__testmultiplegenomes.RAST.CDS.4585 or Flavobacterium_frigidarium_A8_bc54__testmultiplegenomes.RAST.CDS.4584 or Flavobacterium_frigidarium_A8_bc54__testmultiplegenomes.RAST.CDS.4590) and Flavobacterium_frigidarium_A8_bc54__testmultiplegenomes.RAST.CDS.700 and (Flavobacterium_frigidarium_A8_bc54__testmultiplegenomes.RAST.CDS.1735 or Flavobacterium_frigidarium_A8_bc54__testmultiplegenomes.RAST.CDS.1736) | -
R_rxn23589: RXN 13329c | Ammonium + Glyoxylate => H2O + imogly | cytosol | - | unknown gene | -
R_rxn06672: biotin carboxyl carrier protein carbon dioxide ligase ADP forming | ATP + Bicarbonate + Holocarboxylase (biotin covalent bound to Lys residue of apoC) => H+ + ADP + Phosphate + Apocarboxylase (Lys residue) | cytosol | 6.3.4.14 | (Flavobacterium_frigidarium_A8_bc54__testmultiplegenomes.RAST.CDS.2204 or Flavobacterium_frigidarium_A8_bc54__testmultiplegenomes.RAST.CDS.621) and (Flavobacterium_frigidarium_A8_bc54__testmultiplegenomes.RAST.CDS.620 or Flavobacterium_frigidarium_A8_bc54__testmultiplegenomes.RAST.CDS.618 or Flavobacterium_frigidarium_A8_bc54__testmultiplegenomes.RAST.CDS.619) | -
R_rxn06673: Acetyl CoA carbon dioxide ligase ADP forming | Acetyl-CoA + Apocarboxylase (Lys residue) => Malonyl CoA + Holocarboxylase (biotin covalent bound to Lys residue of apoC) | cytosol | 6.4.1.2 | (Flavobacterium_frigidarium_A8_bc54__testmultiplegenomes.RAST.CDS.2080 or Flavobacterium_frigidarium_A8_bc54__testmultiplegenomes.RAST.CDS.2081) and Flavobacterium_frigidarium_A8_bc54__testmultiplegenomes.RAST.CDS.1511 | -
R_rxn08528: fumarate reductase | Fumarate + 2-Demethylmenaquinol 8 => Succinate + 2-Demethylmenaquinone 8 | cytosol | 1.3.99.1 | unknown gene | -
R_rxn08976: quinone reductase | H+ + NADH + 2-Demethylmenaquinone 8 => NAD+ + 2-Demethylmenaquinol 8 | cytosol | 1.6.5.2, 1.6.5.3 | Flavobacterium_frigidarium_A8_bc54__testmultiplegenomes.RAST.CDS.4217 or Flavobacterium_frigidarium_A8_bc54__testmultiplegenomes.RAST.CDS.2956 | -